Organism: Sequoiadendron giganteum
Source: MapMan bin assignment (PLAZA 5.0)

Genes assigned to this bin (2):
- SEGI_06431
- SEGI_13368

MapMan bin: Cell cycle organisation > cytokinesis > cell-plate formation > cell-plate-SNARE assembly protein (SEC11/KEULE)
Identifier: 13.4.2.4
Parent bin: Cell cycle organisation > cytokinesis > cell-plate formation
